Organism: Zea mays CML333
Source: MaizeGDB_E2P2_CML333 E2P2 pathway table (computationally predicted pathway/genome database)

Reactions in order:
1. H+ + prenyl diphosphate + ATP => N6-(Δ2-isopentenyl)-adenosine 5'-triphosphate + diphosphate (EC 2.5.1.112)
   enzyme: adenylate dimethylallyltransferase (ADP/ATP-dependent), encoded by Zm00026ab157400, Zm00026ab298150, Zm00026ab363920
2. N6-(Δ2-isopentenyl)-adenosine 5'-triphosphate + dioxygen + a reduced [NADPH-hemoprotein reductase] => trans-zeatin riboside triphosphate + an oxidized [NADPH-hemoprotein reductase] + H2O (EC 1.14.14)
   no enzyme is linked to this step in the database
3. trans-zeatin riboside triphosphate + H2O => 2 H+ + trans-zeatin riboside diphosphate + phosphate
   no enzyme is linked to this step in the database
4. prenyl diphosphate + ADP => N6-(Δ2-isopentenyl)-adenosine 5'-diphosphate + diphosphate (EC 2.5.1.112)
   no enzyme is linked to this step in the database
5. N6-(Δ2-isopentenyl)-adenosine 5'-diphosphate + dioxygen + a reduced [NADPH-hemoprotein reductase] => trans-zeatin riboside diphosphate + an oxidized [NADPH-hemoprotein reductase] + H2O (EC 1.14.14)
   no enzyme is linked to this step in the database
6. trans-zeatin riboside diphosphate + H2O => H+ + trans-zeatin riboside monophosphate + phosphate
   no enzyme is linked to this step in the database
   follows step 3
7. prenyl diphosphate + AMP => N6-(Δ2-isopentenyl)-adenosine 5'-monophosphate + diphosphate (EC 2.5.1.27)
   enzyme: adenylate dimethylallyltransferase (AMP-dependent), encoded by Zm00026ab062190, Zm00026ab084730, Zm00026ab095580, Zm00026ab132090, Zm00026ab157400, Zm00026ab214630, Zm00026ab298150, Zm00026ab306360, Zm00026ab363920
8. N6-(Δ2-isopentenyl)-adenosine 5'-monophosphate + dioxygen + a reduced [NADPH-hemoprotein reductase] => trans-zeatin riboside monophosphate + an oxidized [NADPH-hemoprotein reductase] + H2O (EC 1.14.14)
   no enzyme is linked to this step in the database
9. trans-zeatin riboside monophosphate + H2O => trans-zeatin + D-ribofuranose 5-phosphate
   no enzyme is linked to this step in the database
   follows step 6
10. N6-(Δ2-isopentenyl)-adenosine 5'-monophosphate + H2O => D-ribofuranose 5-phosphate + N6-dimethylallyladenine (EC 3.2.2)
   no enzyme is linked to this step in the database
   follows step 7
11. N6-dimethylallyladenine + H2O + an oxidized electron carrier => trans-zeatin + a reduced two electron carrier
   no enzyme is linked to this step in the database

Genes (9): Zm00026ab157400, Zm00026ab298150, Zm00026ab363920, Zm00026ab062190, Zm00026ab084730, Zm00026ab095580, Zm00026ab132090, Zm00026ab214630, Zm00026ab306360

The pathway described above is: trans-zeatin biosynthesis

Identifier: PWY-2681
Synonyms: trans-cytokinin biosynthesis; AMP-dependent cytokinin biosynthesis
Pathway class: Cytokinin Biosynthesis
Evidence in the reference record: computational

Summary (from the reference record of this pathway):
General Background Cytokinins play important physiological roles in plants, from promotion of cell division, to release of lateral buds from apical dominance or delay of senescence. Although their biological activity, signal transduction and metabolism have long been studied, much remains to be uncovered of their genetics and biosynthesis [PMID 11337393]. The natural cytokinins are adenine derivatives and can be classified by the configuration of their N6-side chain as either isoprenoid or aromatic cytokinins. The most prevalent cytokinins by far are those with an unsaturated isoprenoid side chain, and in particular those with a trans-hydroxylated N6-side chain, such as trans-zeatin and its derivatives. In terms of biological activity, it would seem that, at least in the plant Arabidopsis thaliana, two cytokinin species: trans-zeatin (tZ) and N6-dimethylallyladenine (iP), are considered to be active forms. By contrast, cis-zeatin (cZ) exhibits only low or no activity in this plant. It has been suggested that cis-zeatin might contribute to the synthesis of trans-zeatin through interconversion by a zeatin cis-trans-isomerase [PMID 12231873]. The biosynthesis of cis-zeatin is described in cis-zeatin biosynthesis. Multiple routes have been proposed for the biosynthesis of trans-zeatin. One pathway is described here. A second, tRNA pathway has been proposed based on the discovery that some tRNA molecules contain an isopentenyl adenosine (iPA) residue at the site adjacent to the anticodon [PMID 402938]. The modification is catalyzed by an enzyme that has been identified in various organisms including Escherichia coli [PMID 4346747], Saccharomyces cerevisiae [PMID 4311031], Lactobacillus acidophilus [PMID 809333], Homo sapiens [PMID 11111046] and Zea mays [PMID 342386]. About This Pathway The pathway thought to produce the majority of de novo cytokinins utilizes dimethylallyl diphosphate and AMP, ADP or ATP as substrates, and proceeds via the intermediate N6-(Δ2-isopentenyl)-adenosine 5'-monophosphate. The isopentenyl group of dimethylallyl diphosphate is transferred to the N6 of AMP, ADP or ATP, resulting in the production of N6-(Δ2-isopentenyl)-adenosine 5'-monophosphate, N6-(Δ2-isopentenyl)-adenosine 5'-diphosphate and N6-(Δ2-isopentenyl)-adenosine 5'-triphosphate, respectively. These reactions are catalyzed by a single enzyme, adenylate isopentenyltransferase. In Arabidopsis thaliana seven IPT genes have been identified [PMID 11313355, 11479373, 12734720]. It has been shown that an enzyme encoded by the LOG gene removes the phosphoribosyl group from N6-(Δ2-isopentenyl)-adenosine 5'-monophosphate, producing N6-dimethylallyladenine, which can be converted to the active trans-zeatin by a single hydroxylation reaction [PMID 17287810]. In addition, another hydroxylase in known to act on N6-(Δ2-isopentenyl)-adenosine 5'-monophosphate, N6-(Δ2-isopentenyl)-adenosine 5'-diphosphate and N6-(Δ2-isopentenyl)-adenosine 5'-triphosphate, converting them to trans-zeatin ribosides [PMID 15280363]. Following the removal of the phosphate groups from the di- and tri-phosphate forms, the product, trans-zeatin riboside monophosphate, is converted to the active form by the LOG-encoded phosphoribohydrolase [PMID 17287810]. Two possible sources exist for the prenyl group: the mevalonate pathway (MVA) and the methylerythritol phosphate pathway (MEP). In Arabidopsis thaliana, the plastidic MEP pathway is at the origin of the trans-zeatin species, whereas the cis-zeatin derivatives use the cytosolic MVA pathway [PMID 14726522].
